Cell cycle

Organism: Oryza glaberrima
Source: Plant Reactome R-OGL-9640670; GO: cell cycle (GO:0007049)

Inferred computationally, by protein orthology, from the curated rice pathway; names of forms and residue numbers follow that pathway's proteins.

Parent pathway: Cellular processes
Child pathways:
- Mitosis

Participating genes (sub-pathways included) (55): LOC127752998, LOC127753908, LOC127754160, LOC127754501, LOC127755092, LOC127755292, LOC127756605, LOC127756695, LOC127757496, LOC127757781, LOC127758218, LOC127761551, LOC127762974, LOC127763030, LOC127764624, LOC127764996, LOC127765037, LOC127765349, LOC127765595, LOC127766487, LOC127767013, LOC127767051, LOC127767168, LOC127767215, LOC127768775, LOC127769759, LOC127771083, LOC127772602, LOC127772762, LOC127772952, LOC127773045, LOC127773412, LOC127777562, LOC127778027, LOC127778862, LOC127779265, LOC127781122, LOC127782439, LOC127782590, LOC127783905, LOC127784054, LOC127784818, LOC127786038, ORGLA01G0324300, ORGLA02G0016700, ORGLA02G0297900, ORGLA02G0316700, ORGLA04G0006000, ORGLA04G0091500, ORGLA05G0008600, ORGLA05G0163000, ORGLA06G0067600, ORGLA09G0063800, ORGLA11G0051200, ORGLA11G0133900